# Sphingolipid metabolism - Enterobacter adelaidei
KEGG pathway eax00600
Organism: Enterobacter adelaidei (Prokaryotes > Bacteria > Enterobacteria > Enterobacter)
Derived from the reference map by orthology, which does not show that the pathway is active here.
Only part of this genome's gene assignments is listed here.
Class: Metabolism > Lipid metabolism

Reactions:
Lactosylceramide => Glucosylceramide. Lactosylceramide + H2O <=> Glucosylceramide + D-Galactose (R03355, EC 3.2.1.23). Catalysed by beta-galactosidase: AAHF05_04960.
Gangliotriaosylceramide-II3 sulfate => Lactosylceramide sulfate. Gangliotriaosylceramide-II3 sulfate + H2O <=> Lactosylceramide sulfate + N-Acetyl-D-galactosamine (R12963, EC 3.2.1.52). Catalysed by hexosaminidase: AAHF05_02430.
Globoside => alpha-D-Galactosyl-(1->4)-beta-D-galactosyl-(1->4)-beta-D-glucosyl-(1<->1)-ceramide. alpha-D-Galactosyl-(1->4)-beta-D-galactosyl-(1->4)-beta-D-glucosyl-(1<->1)-ceramide + N-Acetyl-D-galactosamine <=> Globoside + H2O (R04184, EC 3.2.1.52). Catalysed by hexosaminidase: AAHF05_02430.
N-Acetyl-D-galactosaminyl-(N-acetylneuraminyl)-D-galactosyl-D-glucosylceramide => GM3. N-Acetyl-D-galactosaminyl-(N-acetylneuraminyl)-D-galactosyl-D-glucosylceramide + H2O <=> GM3 + N-Acetyl-D-galactosamine (R04586, EC 3.2.1.52). Catalysed by hexosaminidase: AAHF05_02430.
GA2 => Lactosylceramide. GA2 + H2O <=> Lactosylceramide + N-Acetyl-D-galactosamine (R03492, EC 3.2.1.52). Catalysed by hexosaminidase: AAHF05_02430.
